# GRMZM2G133398 targets

Organism: Zea mays
Source: PlantRegMap
Method: promoter scan with the factor's binding motif, no further support

Genes with the motif in their promoter (708):
AC148152.3_FG008, AC155352.2_FG010, AC177908.3_FG002, AC183509.1_FG001, AC183914.3_FG004, AC184112.4_FG010, AC186577.3_FG006, AC187262.4_FG007, AC188710.4_FG006, AC191064.3_FG007, AC191069.3_FG004, AC191097.3_FG007, AC191317.3_FG009, AC191361.4_FG006, AC191421.3_FG001, AC193630.3_FG004, AC194176.3_FG002, AC195214.3_FG007, AC195220.3_FG003, AC195796.3_FG001, AC195946.3_FG003, AC196708.3_FG006, AC197242.3_FG001, AC197583.2_FG003, AC197705.4_FG008,
AC198506.3_FG001, AC199782.5_FG003, AC199857.4_FG004, AC199908.4_FG002, AC201769.3_FG002, AC203834.4_FG004, AC205369.3_FG001, AC206265.3_FG006, AC206946.2_FG009, AC207043.3_FG002, AC208110.2_FG001, AC208458.3_FG011, AC208539.3_FG003, AC208860.3_FG002, AC209093.3_FG006, AC209768.3_FG016, AC209819.3_FG009, AC211756.4_FG001, AC214524.3_FG002, AC214524.3_FG004, AC216247.3_FG001, AC217056.3_FG001, AC218457.2_FG013, AC220970.4_FG002, AC226545.2_FG003,
AC233979.1_FG011, AC234169.1_FG004, AC234521.1_FG007, BA1, dzs18, EF517601.1_FG009, EXPB1, GRMZM2G000047, GRMZM2G000158, GRMZM2G000326, GRMZM2G000801, GRMZM2G001205, GRMZM2G001845, GRMZM2G002260, GRMZM2G002950, GRMZM2G003064, GRMZM2G003167, GRMZM2G003331, GRMZM2G003909, GRMZM2G003953, GRMZM2G004259, GRMZM2G004500, GRMZM2G005433, GRMZM2G005640, GRMZM2G006953,
GRMZM2G007256, GRMZM2G007651, GRMZM2G009438, GRMZM2G009465, GRMZM2G009563, GRMZM2G009633, GRMZM2G009806, GRMZM2G009892, GRMZM2G010491, GRMZM2G010936, GRMZM2G010973, GRMZM2G011383, GRMZM2G011385, GRMZM2G011592, GRMZM2G011896, GRMZM2G012874, GRMZM2G012933, GRMZM2G013612, GRMZM2G013960, GRMZM2G014356, GRMZM2G014427, GRMZM2G014526, GRMZM2G014610, GRMZM2G014955, GRMZM2G015314,
GRMZM2G015833, GRMZM2G015989, GRMZM2G017666, GRMZM2G018022, GRMZM2G018099, GRMZM2G018138, GRMZM2G018356, GRMZM2G018974, GRMZM2G019185, GRMZM2G020852, GRMZM2G020998, GRMZM2G021560, GRMZM2G021587, GRMZM2G022101, GRMZM2G022453, GRMZM2G022679, GRMZM2G023625, GRMZM2G023655, GRMZM2G023921, GRMZM2G024150, GRMZM2G024331, GRMZM2G024898, GRMZM2G025441, GRMZM2G025718, GRMZM2G026737,
GRMZM2G028535, GRMZM2G028605, GRMZM2G028622, GRMZM2G028721, GRMZM2G029692, GRMZM2G029798, GRMZM2G030181, GRMZM2G030436, GRMZM2G031200, GRMZM2G031468, GRMZM2G031477, GRMZM2G031724, GRMZM2G032594, GRMZM2G032865, GRMZM2G033089, GRMZM2G033820, GRMZM2G035118, GRMZM2G035688, GRMZM2G036564, GRMZM2G038636, GRMZM2G039370, GRMZM2G040515, GRMZM2G040517, GRMZM2G040821, GRMZM2G040871,
GRMZM2G040968, GRMZM2G041028, GRMZM2G041050, GRMZM2G041127, GRMZM2G042479, GRMZM2G043069, GRMZM2G043340, GRMZM2G043417, GRMZM2G043477, GRMZM2G043878, GRMZM2G044049, GRMZM2G044394, GRMZM2G045226, GRMZM2G046306, GRMZM2G046615, GRMZM2G046932, GRMZM2G047129, GRMZM2G047448, GRMZM2G047613, GRMZM2G047971, GRMZM2G048073, GRMZM2G048635, GRMZM2G048919, GRMZM2G050307, GRMZM2G051004,
GRMZM2G051338, GRMZM2G051339, GRMZM2G052102, GRMZM2G052239, GRMZM2G052377, GRMZM2G053394, GRMZM2G053622, GRMZM2G054393, GRMZM2G054852, GRMZM2G056224, GRMZM2G056608, GRMZM2G056733, GRMZM2G056889, GRMZM2G057483, GRMZM2G057637, GRMZM2G057975, GRMZM2G058208, GRMZM2G059299, GRMZM2G059693, GRMZM2G060054, GRMZM2G060749, GRMZM2G061143, GRMZM2G062657, GRMZM2G063042, GRMZM2G063420,
GRMZM2G064091, GRMZM2G064406, GRMZM2G064594, GRMZM2G064601, GRMZM2G064744, GRMZM2G065088, GRMZM2G065585, GRMZM2G066219, GRMZM2G066256, GRMZM2G066759, GRMZM2G066978, GRMZM2G067485, GRMZM2G067583, GRMZM2G067648, GRMZM2G067830, GRMZM2G069047, GRMZM2G069093, GRMZM2G069162, GRMZM2G070242, GRMZM2G070462, GRMZM2G071133, GRMZM2G071166, GRMZM2G071322, GRMZM2G072089, GRMZM2G072886,
GRMZM2G073253, GRMZM2G073969, GRMZM2G074032, GRMZM2G074097, GRMZM2G074358, GRMZM2G074395, GRMZM2G074896, GRMZM2G075283, GRMZM2G075386, GRMZM2G075744, GRMZM2G076034, GRMZM2G076356, GRMZM2G076852, GRMZM2G077227, GRMZM2G077530, GRMZM2G077895, GRMZM2G078294, GRMZM2G078886, GRMZM2G079428, GRMZM2G079596, GRMZM2G079768, GRMZM2G079888, GRMZM2G079913, GRMZM2G080466, GRMZM2G080843,
GRMZM2G081017, GRMZM2G081077, GRMZM2G081666, GRMZM2G082399, GRMZM2G082874, GRMZM2G083094, GRMZM2G083411, GRMZM2G083980, GRMZM2G084719, GRMZM2G085381, GRMZM2G085661, GRMZM2G086880, GRMZM2G087444, GRMZM2G087556, GRMZM2G088028, GRMZM2G088235, GRMZM2G088791, GRMZM2G089686, GRMZM2G089873, GRMZM2G091160, GRMZM2G091435, GRMZM2G091839, GRMZM2G092409, GRMZM2G092813, GRMZM2G092823,
GRMZM2G093132, GRMZM2G093305, GRMZM2G093595, GRMZM2G093815, GRMZM2G095366, GRMZM2G095538, GRMZM2G095798, GRMZM2G096016, GRMZM2G096367, GRMZM2G096680, GRMZM2G096717, GRMZM2G097618, GRMZM2G097789, GRMZM2G097926, GRMZM2G098677, GRMZM2G098697, GRMZM2G099067, GRMZM2G100456, GRMZM2G100543, GRMZM2G100940, GRMZM2G100988, GRMZM2G101001, GRMZM2G101409, GRMZM2G103137, GRMZM2G103892,
GRMZM2G104769, GRMZM2G104877, GRMZM2G106108, GRMZM2G106185, GRMZM2G106974, GRMZM2G107027, GRMZM2G107926, GRMZM2G110013, GRMZM2G110025, GRMZM2G110044, GRMZM2G110135, GRMZM2G110299, GRMZM2G110447, GRMZM2G110584, GRMZM2G111304, GRMZM2G111710, GRMZM2G111903, GRMZM2G112659, GRMZM2G112686, GRMZM2G113052, GRMZM2G113432, GRMZM2G113506, GRMZM2G113668, GRMZM2G113990, GRMZM2G114044,
GRMZM2G114503, GRMZM2G114918, GRMZM2G115245, GRMZM2G115658, GRMZM2G116603, GRMZM2G116846, GRMZM2G117146, GRMZM2G117942, GRMZM2G118173, GRMZM2G118558, GRMZM2G119571, GRMZM2G119999, GRMZM2G121937, GRMZM2G122073, GRMZM2G122172, GRMZM2G122230, GRMZM2G123314, GRMZM2G123365, GRMZM2G123614, GRMZM2G123831, GRMZM2G123886, GRMZM2G124276, GRMZM2G124684, GRMZM2G125196, GRMZM2G125342,
GRMZM2G125448, GRMZM2G125460, GRMZM2G125520, GRMZM2G125918, GRMZM2G126922, GRMZM2G127064, GRMZM2G127106, GRMZM2G127680, GRMZM2G129264, GRMZM2G129420, GRMZM2G131756, GRMZM2G131897, GRMZM2G132223, GRMZM2G133168, GRMZM2G133322, GRMZM2G133392, GRMZM2G134064, GRMZM2G134528, GRMZM2G134545, GRMZM2G134660, GRMZM2G134844, GRMZM2G134846, GRMZM2G135783, GRMZM2G136042, GRMZM2G136508,
GRMZM2G136828, GRMZM2G137387, GRMZM2G137502, GRMZM2G137541, GRMZM2G137694, GRMZM2G137736, GRMZM2G137786, GRMZM2G138268, GRMZM2G138817, GRMZM2G139349, GRMZM2G139565, GRMZM2G140094, GRMZM2G140752, GRMZM2G141383, GRMZM2G141762, GRMZM2G141819, GRMZM2G143187, GRMZM2G143494, GRMZM2G143756, GRMZM2G144856, GRMZM2G147390, GRMZM2G147560, GRMZM2G149996, GRMZM2G150153, GRMZM2G151237,
GRMZM2G151397, GRMZM2G151553, GRMZM2G152143, GRMZM2G153068, GRMZM2G153536, GRMZM2G153754, GRMZM2G154235, GRMZM2G155217, GRMZM2G155464, GRMZM2G155490, GRMZM2G155746, GRMZM2G157760, GRMZM2G157845, GRMZM2G158316, GRMZM2G158625, GRMZM2G159448, GRMZM2G160027, GRMZM2G160279, GRMZM2G160466, GRMZM2G160812, GRMZM2G162333, GRMZM2G162709, GRMZM2G163086, GRMZM2G163251, GRMZM2G164341,
GRMZM2G164478, GRMZM2G165255, GRMZM2G165413, GRMZM2G165675, GRMZM2G165844, GRMZM2G165914, GRMZM2G166616, GRMZM2G166622, GRMZM2G166853, GRMZM2G167149, GRMZM2G168795, GRMZM2G168987, GRMZM2G169184, GRMZM2G169535, GRMZM2G170420, GRMZM2G171078, GRMZM2G171170, GRMZM2G171561, GRMZM2G172204, GRMZM2G172621, GRMZM2G173030, GRMZM2G173105, GRMZM2G174570, GRMZM2G174769, GRMZM2G174807,
GRMZM2G175779, GRMZM2G175989, GRMZM2G176081, GRMZM2G176570, GRMZM2G177244, GRMZM2G177636, GRMZM2G179092, GRMZM2G179910, GRMZM2G181202, GRMZM2G181358, GRMZM2G301376, GRMZM2G304926, GRMZM2G305439, GRMZM2G306851, GRMZM2G307402, GRMZM2G308046, GRMZM2G308463, GRMZM2G312375, GRMZM2G312877, GRMZM2G313529, GRMZM2G313672, GRMZM2G313833, GRMZM2G316106, GRMZM2G317938, GRMZM2G319345,
GRMZM2G319603, GRMZM2G321053, GRMZM2G321753, GRMZM2G322361, GRMZM2G322661, GRMZM2G322892, GRMZM2G323558, GRMZM2G324640, GRMZM2G325038, GRMZM2G325907, GRMZM2G326788, GRMZM2G327357, GRMZM2G327890, GRMZM2G330907, GRMZM2G332294, GRMZM2G332423, GRMZM2G332458, GRMZM2G334658, GRMZM2G335126, GRMZM2G335438, GRMZM2G336326, GRMZM2G337387, GRMZM2G338376, GRMZM2G338721, GRMZM2G339781,
GRMZM2G342197, GRMZM2G343068, GRMZM2G344047, GRMZM2G350225, GRMZM2G350662, GRMZM2G350693, GRMZM2G350793, GRMZM2G353469, GRMZM2G353485, GRMZM2G353726, GRMZM2G357443, GRMZM2G359664, GRMZM2G363310, GRMZM2G363805, GRMZM2G363893, GRMZM2G365298, GRMZM2G366638, GRMZM2G368827, GRMZM2G368838, GRMZM2G368861, GRMZM2G374596, GRMZM2G374986, GRMZM2G375517, GRMZM2G377168, GRMZM2G377217,
GRMZM2G377847, GRMZM2G379898, GRMZM2G380247, GRMZM2G381441, GRMZM2G381838, GRMZM2G381842, GRMZM2G382711, GRMZM2G383497, GRMZM2G384592, GRMZM2G384897, GRMZM2G386154, GRMZM2G387123, GRMZM2G387127, GRMZM2G387594, GRMZM2G388576, GRMZM2G388585, GRMZM2G393215, GRMZM2G393347, GRMZM2G394261, GRMZM2G397759, GRMZM2G399750, GRMZM2G400965, GRMZM2G401983, GRMZM2G403149, GRMZM2G405622,
GRMZM2G409881, GRMZM2G410175, GRMZM2G410443, GRMZM2G411940, GRMZM2G412598, GRMZM2G414621, GRMZM2G415785, GRMZM2G416105, GRMZM2G416809, GRMZM2G417164, GRMZM2G420004, GRMZM2G420812, GRMZM2G420823, GRMZM2G420882, GRMZM2G421126, GRMZM2G423617, GRMZM2G428379, GRMZM2G429857, GRMZM2G433150, GRMZM2G434910, GRMZM2G436703, GRMZM2G437314, GRMZM2G438378, GRMZM2G438967, GRMZM2G439306,
GRMZM2G440452, GRMZM2G441144, GRMZM2G441531, GRMZM2G442170, GRMZM2G443740, GRMZM2G446185, GRMZM2G446220, GRMZM2G447297, GRMZM2G448605, GRMZM2G450546, GRMZM2G451031, GRMZM2G451374, GRMZM2G451464, GRMZM2G451729, GRMZM2G451939, GRMZM2G453978, GRMZM2G455926, GRMZM2G456756, GRMZM2G457523, GRMZM2G458728, GRMZM2G459142, GRMZM2G459498, GRMZM2G459540, GRMZM2G459642, GRMZM2G463711,
GRMZM2G463871, GRMZM2G464152, GRMZM2G464963, GRMZM2G465310, GRMZM2G466298, GRMZM2G466833, GRMZM2G470280, GRMZM2G471579, GRMZM2G472266, GRMZM2G472638, GRMZM2G473147, GRMZM2G473152, GRMZM2G473356, GRMZM2G473697, GRMZM2G473906, GRMZM2G474258, GRMZM2G475952, GRMZM2G476762, GRMZM2G476843, GRMZM2G476886, GRMZM2G489288, GRMZM2G491719, GRMZM2G493549, GRMZM2G504757, GRMZM2G508931,
GRMZM2G556845, GRMZM2G557683, GRMZM2G564181, GRMZM2G574887, GRMZM2G700215, GRMZM2G700307, GRMZM2G700450, GRMZM2G701861, GRMZM2G702316, GRMZM2G702578, GRMZM2G703236, GRMZM2G703870, GRMZM2G703915, GRMZM5G801307, GRMZM5G803590, GRMZM5G803935, GRMZM5G814782, GRMZM5G815665, GRMZM5G818514, GRMZM5G819500, GRMZM5G820626, GRMZM5G823318, GRMZM5G828387, GRMZM5G829897, GRMZM5G830457,
GRMZM5G831951, GRMZM5G834260, GRMZM5G836028, GRMZM5G836353, GRMZM5G838853, GRMZM5G842484, GRMZM5G842695, GRMZM5G846185, GRMZM5G846506, GRMZM5G847669, GRMZM5G848185, GRMZM5G853301, GRMZM5G854185, GRMZM5G854533, GRMZM5G858456, GRMZM5G864498, GRMZM5G865115, GRMZM5G868431, GRMZM5G872499, GRMZM5G873271, GRMZM5G873546, GRMZM5G873706, GRMZM5G874201, GRMZM5G875238, GRMZM5G876597,
GRMZM5G878607, GRMZM5G881253, GRMZM5G881739, GRMZM5G882736, GRMZM5G885862, GRMZM5G886561, GRMZM5G887803, GRMZM5G891058, GRMZM5G892806, GRMZM5G895549, GRMZM5G896859, GRMZM5G896902, GRMZM5G898887, GRMZM5G899188, GRMZM6G036147, GRMZM6G534004, MIR166i, MIR169i, MIR169m, MIR169p, MIR171l, MIR171n, MIR395c, MIR395l, MIR395m,
MIR396g, MIR399c, MIR399d, MIR399i, pht3, pht9, sbp1, sfp1

Family: B3
